# Glycerophospholipid metabolism - Oceanobacillus sp. 143
KEGG pathway ocb00564
Organism: Oceanobacillus sp. 143 (Prokaryotes > Bacteria > Bacillati > Bacillota)
Projected from a reference pathway through KEGG orthologs, so not all of it need apply to this organism.
Class: Metabolism > Lipid metabolism

Reactions:
* Phosphatidate => CDP-diacylglycerol. CTP + Phosphatidate <=> Diphosphate + CDP-diacylglycerol (R01799, EC 2.7.7.41). Catalysed by phosphatidate cytidylyltransferase: CV093_09820.
* sn-Glycero-3-phosphocholine => sn-Glycerol 3-phosphate + Choline. sn-Glycero-3-phosphocholine + H2O <=> Choline + sn-Glycerol 3-phosphate (R01030, EC 3.1.4.46). Catalysed by glycerophosphoryl diester phosphodiesterase: CV093_08650, CV093_17100.
* sn-Glycerol 3-phosphate <=> Glycerone phosphate. sn-Glycerol 3-phosphate + NAD+ <=> Glycerone phosphate + NADH + H+ (R00842, EC 1.1.1.94). Catalysed by glycerol-3-phosphate dehydrogenase (NAD(P)+): CV093_11225.
* 1-Acyl-sn-glycerol 3-phosphate => Phosphatidate. Phosphatidate + CoA <=> 1-Acyl-sn-glycerol 3-phosphate + Acyl-CoA (R02241, EC 2.3.1.51). Catalysed by 1-acyl-sn-glycerol-3-phosphate acyltransferase: CV093_02060.
* sn-Glycerol 1-phosphate => Heptaprenylglyceryl phosphate. sn-Glycerol 1-phosphate + all-trans-Heptaprenyl diphosphate <=> Heptaprenylglyceryl phosphate + Diphosphate (R12699, EC 2.5.1.-). Catalysed by heptaprenylglyceryl phosphate synthase: CV093_04295.
* sn-Glycerol 3-phosphate <=> Glycerone phosphate. sn-Glycerol 3-phosphate + NADP+ <=> Glycerone phosphate + NADPH + H+ (R00844, EC 1.1.1.94). Catalysed by glycerol-3-phosphate dehydrogenase (NAD(P)+): CV093_11225.
* sn-Glycerol 3-phosphate => CDP-glycerol. CTP + sn-Glycerol 3-phosphate <=> Diphosphate + CDP-glycerol (R00856, EC 2.7.7.39). Catalysed by glycerol-3-phosphate cytidylyltransferase: tagD (CV093_18565).
* sn-Glycerol 3-phosphate => 1-Acyl-sn-glycerol 3-phosphate. Acyl phosphate + sn-Glycerol 3-phosphate <=> 1-Acyl-sn-glycerol 3-phosphate + Orthophosphate (R12241, EC 2.3.1.275). Catalysed by acyl phosphate:glycerol-3-phosphate acyltransferase: plsY (CV093_10355).
* sn-Glycero-3-phosphoethanolamine => Ethanolamine + sn-Glycerol 3-phosphate. sn-Glycero-3-phosphoethanolamine + H2O <=> Ethanolamine + sn-Glycerol 3-phosphate (R01470, EC 3.1.4.46). Catalysed by glycerophosphoryl diester phosphodiesterase: CV093_08650, CV093_17100.
* CDP-diacylglycerol => Phosphatidylglycerophosphate. CDP-diacylglycerol + sn-Glycerol 3-phosphate <=> CMP + Phosphatidylglycerophosphate (R01801, EC 2.7.8.5). Catalysed by CDP-diacylglycerol---glycerol-3-phosphate 3-phosphatidyltransferase: pgsA (CV093_10005).
